One subsystem of AGORA2 Acetivibrio cellulolyticus CD2, a genome-scale metabolic model of Acetivibrio cellulolyticus CD2, version 2.01: 10 reactions and 7 genes.

1. acyl-carrier protein synthase, EC 2.7.8.7
   apoprotein + Coenzyme A → acyl carrier protein + proton + adenosine 3,5-bismonophosphate(4-)  (cytosol)
   MetaNetX MNXR81542

2. 3-methyl-2-oxobutanoate hydroxymethyltransferase, EC 2.1.2.11
   3-methyl-2-oxobutanoate + Water + 5,10-Methylenetetrahydrofolate → 2-Dehydropantoate + 5,6,7,8-Tetrahydrofolate  (cytosol)
   Genes: ACECE_RS0200530
   MetaNetX MNXR3626

3. 2 dehydropantoate 2 reductase, EC 1.1.1.169
   2-Dehydropantoate + proton + Nicotinamide adenine dinucleotide phosphate - reduced ⇌ Nicotinamide adenine dinucleotide phosphate + (R)-Pantoate  (cytosol)
   Genes: ACECE_RS0211185
   MetaNetX MNXR1788

4. pantothenate synthase, EC 6.3.2.1
   beta-alanine + ATP + (R)-Pantoate → AMP + proton + (R)-Pantothenate + Diphosphate  (cytosol)
   Genes: ACECE_RS0200535
   MetaNetX MNXR4088

5. Pantothenate Kinase, EC 2.7.1.33
   ATP + (R)-Pantothenate → D-4-Phosphopantothenate + ADP + proton  (cytosol)
   Genes: ACECE_RS0210270
   Rhea 16376; KEGG R03018; MetaNetX MNXR103050

6. Phosphopantothenate-Cysteine Ligase, EC 6.3.2.-, 6.3.2.5
   D-4-Phosphopantothenate + ATP + L-cysteine → N-((R)-4-Phosphopantothenoyl)-L-cysteine + AMP + proton + Diphosphate  (cytosol)
   Genes: ACECE_RS0213085
   Rhea 25159; KEGG R04230; MetaNetX MNXR103120

7. Phosphopantothenoylcysteine Decarboxylase, EC 4.1.1.36
   N-((R)-4-Phosphopantothenoyl)-L-cysteine + proton → Carbon dioxide + Pantetheine 4-phosphate  (cytosol)
   Genes: ACECE_RS0213085 and ACECE_RS0213085
   Rhea 16796; KEGG R03269; MetaNetX MNXR103098

8. Phosphopantetheine Adenylyltransferase (Ec 2.7.7.3)
   ATP + proton + Pantetheine 4-phosphate → Dephospho-CoA + Diphosphate  (cytosol)
   Genes: ACECE_RS0212290
   MetaNetX MNXR4514

9. Dephospho Coenzyme A Kinase, EC 2.7.1.24
   ATP + Dephospho-CoA → ADP + Coenzyme A + proton  (cytosol)
   Genes: ACECE_RS0225190
   Rhea 18248; KEGG R00130; MetaNetX MNXR97762

10. (R)-4-Phosphopantothenate:L-Cysteine Ligase Ec:6.3.2.5
   D-4-Phosphopantothenate + CTP + L-cysteine → N-((R)-4-Phosphopantothenoyl)-L-cysteine + CMP + proton + Diphosphate  (cytosol)
   Genes: ACECE_RS0213085
   MetaNetX MNXR4400

Genes: ACECE_RS0225190, ACECE_RS0211185, ACECE_RS0200530, ACECE_RS0200535, ACECE_RS0210270, ACECE_RS0213085, ACECE_RS0212290

Subsystem: CoA synthesis